Protoheme biosynthesis in Methylomonas denitrificans

Class: Porphyrin-containing compound metabolism. Proteins placed by automatic annotation (unreviewed entries).

Sub-pathway: protoheme from protoporphyrin-IX
Step 1 of 1: protoporphyrin ferrochelatase (EC 4.98.1.1); coproporphyrin ferrochelatase (EC 4.99.1.9). Genes: hemH (JT25_016920, A0A126T8P7)
  heme b + 2 H(+) = protoporphyrin IX + Fe(2+) [RHEA:22584]
  Fe-coproporphyrin III + 2 H(+) = coproporphyrin III + Fe(2+) [RHEA:49572]

Not placed at a step:
Other members. Genes: JT25_007825 (A0A126T2T7)
